Pathway: Carbon fixation pathways in prokaryotes - Leucobacter tenebrionis
KEGG pathway ltn00720
Organism: Leucobacter tenebrionis (Prokaryotes > Bacteria > Actinomycetota > Leucobacter)
The steps and any description are KEGG's general ones. This genome's genes are matched to them by orthology.
Class: Metabolism > Energy metabolism

Carbon fixation is an important pathway for autotrophs living in various environments. Plants and cyanobacteria fix CO2 as organic compounds using solar energy mainly by the reductive pentose phosphate cycle (also called Calvin cycle, Calvin-Benson cycle, or Calvin-Benson-Bassham cycle). There are, at least, five additional carbon fixation pathways known to exist in autotrophic bacteria and archaea, which differ in reducing compounds, energy source, and oxygen sensitivity of enzymes. (i) The reductive citric acid cycle (Arnon-Buchanan cycle) is found in microaerophiles and anaerobes, such as green sulfur bacteria. In one complete turn of this cycle, four molecules of CO2 are fixed by the enzymes that are sensitive to oxygen, resulting in the production of one molecule of oxaloacetate, which is itself an intermediate of the cycle. (ii) The reductive acetyl-CoA pathway (Wood-Ljungdahl pathway) is found in strictly anaerobic bacteria and archaea (Proteobacteria, Planctomycetes, Spirochaetes, and Euryarchaeota), some of which are methane-forming. A bifunctional enzyme, carbon monoxide dehydrogenase/acetyl-CoA synthase, catalyzes the reactions from CO2 to CO and from CO2 to a methyl group, and then to generate acetyl-CoA. (iii) The 3-hydroxypropionate bicycle is found in some green non-sulphur bacteria of the family Chloroflexaceae. In one complete turn of this bicycle, three molecules of bicarbonate are converted into one molecule of pyruvate. In addition, this bicycle provides the secondary benefit of useful intermediates for biosynthesis: acetyl-CoA, glyoxylate, and succinyl-CoA. (iv) The hydroxypropionate-hydroxybutyrate cycle is found in aerobic Crenarchaeota, Acidianus, Metallosphaera, and Sulfolobales. Some of the intermediates and the carboxylation reactions are the same as in the 3-hydroxypropionate bicycle. One complete turn of this cycle generates two molecules of acetyl-CoA, one of which is reutilized in the the cycle and the other is removed for cell material biosynthesis. (v) The dicarboxylate-hydroxybutyrate cycle was named after its intermediates: succinate (a kind of dicarboxylate) and hydroxybutyrate. This cycle has been found only in Ignicoccus hospitals, a strictly anaerobic hyperthermophilic archaea. Recent genome study suggests that this cycle may exist in Desulfurococcales (to which Ignicoccus belongs) and Thermoproteales (a taxon close to the origin of archaea). The first half of the cycle, from acetyl-CoA to succinate-CoA, corresponds to the reductive citric acid cycle and the latter half of the cycle, from succinate-CoA to two molecules of acetyl-CoA, corresponds to the hydroxypropionate-hydroxybutyrate cycle.

Phosphate acetyltransferase-acetate kinase pathway, acetyl-CoA => acetate (module M00579, complete in this genome):
Step 1: Acetyl-CoA <=> Acetyl phosphate. Acetyl-CoA + Orthophosphate <=> CoA + Acetyl phosphate (R00230, EC 2.3.1.8). Catalysed by phosphate acetyltransferase: pta (KVY00_06365).
Step 2: Acetyl phosphate <=> Acetate. ATP + Acetate <=> ADP + Acetyl phosphate (R00315, EC 2.7.2.1). Catalysed by acetate kinase: KVY00_06360.

Reductive citrate cycle (Arnon-Buchanan cycle) (module M00173, partly present):
Step 1: Acetyl-CoA => Pyruvate. Reaction R01196 or R10866. No gene is listed for this step.
Step 2: Pyruvate => Phosphoenolpyruvate. Reaction R00199 or R00206. No gene is listed for this step.
Step 3: Phosphoenolpyruvate => Oxaloacetate. Reaction R00345. No gene is listed for this step.
- Alternative to steps 2-3: Pyruvate => Oxaloacetate. ATP + Pyruvate + HCO3- <=> ADP + Orthophosphate + Oxaloacetate (R00344, EC 6.4.1.1). Catalysed by pyruvate carboxylase: KVY00_15175.
Step 4: Oxaloacetate => (S)-Malate. (S)-Malate + NAD+ <=> Oxaloacetate + NADH + H+ (R00342, EC 1.1.1.37). Catalysed by malate dehydrogenase: KVY00_03390.
Step 5: (S)-Malate <=> Fumarate. (S)-Malate <=> Fumarate + H2O (R01082, EC 4.2.1.2). Catalysed by fumarate hydratase, class II: KVY00_12975.
Step 6: Fumarate <=> Succinate. Quinone + Succinate <=> Hydroquinone + Fumarate (R02164, EC 1.3.5.1). Catalysed by succinate dehydrogenase flavoprotein subunit: sdhA (KVY00_07720), KVY00_13435; succinate dehydrogenase iron-sulfur subunit: KVY00_07715; succinate dehydrogenase cytochrome b subunit: sdhC (KVY00_07730); succinate dehydrogenase membrane anchor subunit: KVY00_07725.
Step 7: Succinate => Succinyl-CoA. ATP + Succinate + CoA <=> ADP + Orthophosphate + Succinyl-CoA (R00405, EC 6.2.1.5). Catalysed by succinyl-CoA synthetase alpha subunit: sucD (KVY00_04620); succinyl-CoA synthetase beta subunit: sucC (KVY00_04625).
Step 8: Succinyl-CoA => 2-Oxoglutarate. Reaction R01197. No gene is listed for this step.
Step 9: 2-Oxoglutarate => Isocitrate. Isocitrate + NADP+ <=> 2-Oxoglutarate + CO2 + NADPH + H+ (R00267, EC 1.1.1.42). Catalysed by isocitrate dehydrogenase: KVY00_06600.
Step 10: Isocitrate => cis-Aconitate. Isocitrate <=> cis-Aconitate + H2O (R01900, EC 4.2.1.3). Catalysed by aconitate hydratase A / 2-methylisocitrate dehydratase: acnA (KVY00_01100).
Step 11: cis-Aconitate => Citrate. Citrate <=> cis-Aconitate + H2O (R01325, EC 4.2.1.3). Catalysed by aconitate hydratase A / 2-methylisocitrate dehydratase: acnA.
Step 12: Citrate => (3S)-Citryl-CoA. Reaction R01322. No gene is listed for this step.
Step 13: (3S)-Citryl-CoA => Oxaloacetate + Acetyl-CoA. Reaction R00354. No gene is listed for this step.

Further reactions:
- Acetoacetyl-CoA => Acetyl-CoA. 2 Acetyl-CoA <=> CoA + Acetoacetyl-CoA (R00238, EC 2.3.1.9). Catalysed by acetyl-CoA C-acetyltransferase: KVY00_08215, KVY00_10465.
- 10-Formyltetrahydrofolate => 5,10-Methenyltetrahydrofolate. 5,10-Methenyltetrahydrofolate + H2O <=> 10-Formyltetrahydrofolate + H+ (R01655, EC 3.5.4.9). Catalysed by methylenetetrahydrofolate dehydrogenase (NADP+) / methenyltetrahydrofolate cyclohydrolase: KVY00_06960.
- 5,10-Methenyltetrahydrofolate => 5,10-Methylenetetrahydrofolate. 5,10-Methylenetetrahydrofolate + NADP+ <=> 5,10-Methenyltetrahydrofolate + NADPH (R01220, EC 1.5.1.5). Catalysed by methylenetetrahydrofolate dehydrogenase (NADP+) / methenyltetrahydrofolate cyclohydrolase: KVY00_06960.
- 5,10-Methylenetetrahydrofolate => 5-Methyltetrahydrofolate. 5-Methyltetrahydrofolate + NAD+ <=> 5,10-Methylenetetrahydrofolate + NADH + H+ (R07168, EC 1.5.1.54). Catalysed by methylenetetrahydrofolate reductase (NADH): KVY00_03695.
- Acetate => Acetyl-CoA. ATP + Acetate + CoA <=> AMP + Diphosphate + Acetyl-CoA (R00235, EC 6.2.1.1). Catalysed by acetyl-CoA synthetase: acs (KVY00_01570), acs (KVY00_06310), KVY00_07450.

Modules complete in this genome:
- Phosphate acetyltransferase-acetate kinase pathway, acetyl-CoA => acetate (M00579)
